Thyroid hormone biosynthesis in Edolisoma coerulescens

Class: Hormone biosynthesis. Proteins placed by automatic annotation (unreviewed entries).

Member: NAD(P)H oxidase (H2O2-forming) (EC 1.6.3.1). Genes: Duox2 (EDOCOE_R05824, A0A7K9NF95)
  NADPH + O2 + H(+) = H2O2 + NADP(+) [RHEA:11260]
  NADH + O2 + H(+) = H2O2 + NAD(+) [RHEA:11264]
